# OMERI02G31030 targets

Organism: Oryza meridionalis
Source: PlantRegMap
Method: promoter scan with the factor's binding motif, no further support

Genes with the motif in their promoter (627):
OMERI03G22080 OMERI06G09530 OMERI07G09570 OMERI07G15620 NCRNA_1249 OMERI07G14860 OMERI03G26250 OMERI11G03240 OMERI10G01510 OMERI02G19440 PSD2 OMERI02G05480 OMERI06G24540 OMERI03G29000 OMERI06G05690 OMERI10G08910 OMERI06G25680 OMERI04G22920 OMERI04G08900 OMERI05G12490 OMERI01G14700 OMERI03G10250 OMERI07G15210 OMERI04G02440 OMERI09G06300
OMERI06G15940 OMERI12G10610 OMERI12G05910 OMERI12G02940 OMERI04G05500 OMERI11G02050 OMERI06G02340 OMERI01G10310 OMERI01G36620 OMERI02G30890 OMERI07G17620 OMERI03G20870 OMERI10G14380 OMERI01G29380 OMERI02G10180 OMERI05G21380 OMERI04G25040 OMERI05G09220 OMERI02G23820 OMERI04G07700 OMERI10G09930 OMERI03G28720 OMERI04G19550 OMERI07G13910 OMERI02G17790
OMERI03G26240 OMERI01G39750 OMERI08G13530 OMERI05G10350 OMERI06G12380 OMERI05G14480 OMERI09G11280 OMERI01G34250 OMERI07G03210 OMERI02G14430 OMERI05G11430 OMERI01G38540 OMERI03G18660 OMERI06G02290 OMERI09G04970 OMERI08G16570 OMERI05G06770 OMERI01G32110 OMERI03G29960 OMERI04G21580 OMERI07G20080 OMERI03G12610 OMERI11G11180 OMERI04G19740 OMERI04G17370
OMERI10G12270 OMERI06G19970 OMERI07G18810 OMERI11G16790 OMERI06G18370 OMERI11G09420 OMERI10G12700 OMERI06G12350 OMERI04G05260 OMERI03G13010 OMERI11G15790 OMERI11G10470 OMERI02G00950 OMERI01G06250 OMERI04G14110 OMERI06G25970 OMERI02G06650 OMERI09G06260 OMERI10G06130 OMERI03G25740 OMERI07G23030 OMERI11G04620 OMERI01G06270 OMERI03G14360 OMERI01G04940
OMERI08G14090 OMERI10G02150 OMERI02G09590 OMERI01G22890 OMERI02G00190 OMERI07G20580 OMERI02G19770 OMERI08G17310 OMERI03G34580 OMERI03G30440 OMERI11G13850 OMERI06G19260 OMERI02G30490 OMERI10G12410 OMERI09G01330 OMERI09G12420 OMERI06G13420 OMERI03G06510 OMERI08G15250 OMERI04G14560 OMERI07G08510 OMERI01G11560 OMERI05G08060 OMERI09G05920 OMERI09G14900
OMERI08G10690 OMERI01G39670 OMERI10G12810 OMERI08G15150 OMERI10G15200 OMERI12G03210 OMERI03G22200 OMERI03G04430 OMERI03G33490 OMERI04G13580 NCRNA_441 OMERI11G02860 OMERI09G02460 OMERI02G25290 OMERI02G03380 OMERI12G07660 OMERI06G08590 OMERI08G07100 OMERI10G10590 OMERI08G02300 OMERI05G11270 OMERI11G01600 OMERI02G19040 OMERI08G07980 OMERI06G07280
OMERI02G11070 OMERI03G10050 OMERI01G08490 OMERI01G06420 OMERI05G19650 OMERI10G10790 OMERI03G28800 OMERI12G07670 OMERI02G17740 OMERI10G06000 OMERI01G28080 OMERI07G20370 OMERI04G01260 OMERI02G09990 OMERI07G17470 OMERI03G02400 OMERI03G18030 OMERI05G21200 OMERI10G10580 OMERI01G40410 OMERI11G14090 NCRNA_914 OMERI04G07870 OMERI01G04150 OMERI03G07730
OMERI04G02390 OMERI12G05050 OMERI03G33650 OMERI06G04770 OMERI02G29820 OMERI09G12170 OMERI05G07420 OMERI01G04570 NCRNA_7121 OMERI03G01960 OMERI03G34150 OMERI03G33470 OMERI08G04510 OMERI01G02340 OMERI05G01610 OMERI12G12220 NCRNA_1705 OMERI09G09970 OMERI06G02750 OMERI11G03710 OMERI02G33000 OMERI12G12610 OMERI07G15070 OMERI04G21730 OMERI01G26100
OMERI01G38980 OMERI06G06080 OMERI07G10480 OMERI03G07120 OMERI07G10330 OMERI03G22540 OMERI03G03520 OMERI04G01720 OMERI03G19600 OMERI01G03610 OMERI07G21370 OMERI03G05390 OMERI05G04520 OMERI07G04000 OMERI01G40910 OMERI10G00370 OMERI12G09760 OMERI02G00040 OMERI05G14890 OMERI09G08470 OMERI03G00640 OMERI04G19250 OMERI09G06640 NCRNA_722 OMERI10G08040
NCRNA_743 OMERI04G11810 NCRNA_1188 OMERI04G08060 OMERI04G18750 NCRNA_6986 OMERI04G07600 TRNA_450 OMERI07G12900 OMERI12G14640 NCRNA_6955 OMERI04G14660 OMERI06G16810 OMERI03G05320 OMERI10G11920 OMERI04G15490 NCRNA_1673 OMERI02G14420 OMERI02G18460 OMERI03G15790 OMERI07G11980 OMERI07G10570 OMERI11G04670 OMERI01G12790 OMERI05G17800
OMERI12G13620 OMERI02G23950 OMERI02G26330 OMERI08G10400 OMERI01G22770 NCRNA_498 OMERI12G08140 OMERI01G34890 TRNA_490 OMERI10G07980 OMERI07G06970 OMERI06G19980 OMERI08G09840 OMERI05G20420 OMERI07G02870 OMERI02G02030 OMERI03G23520 OMERI10G01110 OMERI05G23680 OMERI03G28110 OMERI05G12200 OMERI08G10260 OMERI04G07640 OMERI07G11840 OMERI10G05910
OMERI10G08850 OMERI02G20610 OMERI02G17720 OMERI10G05370 OMERI05G00670 OMERI01G17950 OMERI12G06780 OMERI05G23690 OMERI09G07500 NCRNA_780 OMERI09G09940 NCRNA_6686 OMERI10G09230 OMERI02G28790 OMERI06G20470 OMERI04G18600 OMERI06G04960 OMERI07G19110 OMERI03G33560 OMERI03G14840 OMERI03G18890 OMERI09G07400 OMERI04G05450 OMERI10G14560 OMERI02G28220
OMERI05G13720 OMERI07G09310 OMERI10G04400 OMERI04G17610 OMERI08G11690 OMERI07G02100 OMERI03G01690 OMERI11G07410 OMERI03G20480 OMERI02G08950 OMERI12G11840 OMERI12G14370 OMERI01G29130 OMERI03G30290 OMERI05G03650 OMERI05G06900 OMERI04G09230 OMERI01G24980 OMERI02G19430 OMERI11G13130 OMERI09G10220 OMERI01G21150 OMERI03G15730 NCRNA_723 OMERI02G30050
OMERI06G02930 OMERI03G05120 OMERI05G10910 OMERI06G07800 OMERI04G06030 OMERI02G26260 OMERI05G04750 OMERI02G29710 OMERI03G29200 OMERI06G04280 OMERI11G08930 OMERI01G06740 OMERI02G19220 OMERI11G04320 OMERI06G04020 OMERI03G33990 OMERI08G05400 OMERI11G17300 OMERI02G21890 NCRNA_369 OMERI04G18580 OMERI07G14030 OMERI07G08140 OMERI07G10190 OMERI06G01040
OMERI01G13610 OMERI01G35450 OMERI01G12760 OMERI03G23540 OMERI03G06340 OMERI05G14850 OMERI08G15200 OMERI04G13280 OMERI07G04920 OMERI11G07440 OMERI01G30570 OMERI03G02190 OMERI01G11550 OMERI10G09100 OMERI12G05230 OMERI01G37630 OMERI06G19290 OMERI06G07530 OMERI02G09370 OMERI01G08430 OMERI07G13920 OMERI10G13830 OMERI02G21990 OMERI11G01800 OMERI10G12280
OMERI11G03460 OMERI04G00430 OMERI05G08020 OMERI12G14410 OMERI05G00820 OMERI06G14430 OMERI11G08000 OMERI02G09950 OMERI07G05310 OMERI04G15750 OMERI12G08850 OMERI08G06920 OMERI01G29020 OMERI04G01790 OMERI10G03260 OMERI06G05740 OMERI08G03820 NCRNA_409 OMERI05G23000 OMERI04G08910 OMERI03G27600 OMERI06G23880 OMERI08G10390 OMERI08G09060 OMERI05G17790
OMERI01G17810 OMERI01G31540 OMERI05G08810 OMERI11G19460 OMERI04G04000 OMERI02G29840 NCRNA_7168 NCRNA_6759 OMERI12G14420 OMERI10G03810 OMERI06G06300 OMERI04G14740 OMERI01G18280 OMERI11G04820 OMERI10G02550 OMERI04G15760 OMERI06G16600 OMERI04G10260 OMERI02G32460 OMERI06G00370 OMERI07G04850 NCRNA_2072 OMERI07G07780 OMERI03G11780 OMERI11G03810
OMERI02G20710 OMERI03G33780 NCRNA_540 OMERI01G21400 OMERI12G10600 OMERI12G12560 NCRNA_2088 OMERI05G10470 OMERI09G05520 OMERI12G03250 OMERI07G20360 OMERI01G39110 OMERI01G29630 OMERI08G14860 OMERI03G17090 OMERI07G16500 OMERI04G06930 OMERI10G04170 OMERI12G00640 OMERI10G00620 OMERI06G04160 OMERI06G25250 OMERI04G21160 OMERI05G08300 OMERI02G10580
OMERI01G08990 OMERI05G13220 OMERI02G28480 OMERI03G38140 OMERI12G06000 OMERI01G38880 OMERI01G10360 OMERI09G11870 OMERI01G09740 OMERI08G07330 OMERI03G08600 OMERI08G14630 TRNA_382 OMERI08G10930 OMERI12G06660 OMERI06G21810 OMERI07G05410 OMERI10G01700 OMERI04G17780 OMERI03G37750 OMERI07G06290 OMERI05G22770 OMERI05G20660 OMERI08G01590 OMERI01G35080
OMERI01G22090 OMERI12G11800 OMERI06G02320 OMERI03G21470 OMERI06G16960 OMERI05G02550 OMERI12G13760 OMERI04G24000 OMERI09G03930 OMERI07G19100 OMERI11G01560 OMERI05G13350 OMERI03G06900 OMERI05G04020 OMERI03G33980 OMERI06G16700 OMERI02G00290 OMERI07G10070 OMERI03G04840 OMERI01G25570 OMERI03G33740 OMERI02G11730 OMERI03G08440 OMERI03G01340 OMERI06G23400
NCRNA_7065 OMERI04G22490 OMERI11G18000 OMERI01G39660 OMERI04G08520 OMERI01G02350 OMERI10G08690 OMERI03G04040 OMERI07G02060 OMERI06G20150 OMERI10G10620 OMERI01G19460 TRNA_393 OMERI08G17090 OMERI02G32680 OMERI02G35900 OMERI03G26980 OMERI07G04010 OMERI09G13240 OMERI05G16880 OMERI11G03450 OMERI07G16340 OMERI11G08970 OMERI11G12720 OMERI03G04010
OMERI03G13520 OMERI02G20190 OMERI05G06890 OMERI11G00780 OMERI09G03150 OMERI11G16780 OMERI12G11890 OMERI01G41560 OMERI07G08930 OMERI07G10660 OMERI01G10080 OMERI08G16730 OMERI02G22790 OMERI03G24520 OMERI10G01120 OMERI02G05470 OMERI11G16650 OMERI05G13490 OMERI02G14080 OMERI04G19960 NCRNA_744 OMERI08G08100 OMERI12G13740 OMERI01G33460 OMERI03G35370
OMERI09G07790 OMERI08G08710 NCRNA_315 OMERI09G13350 OMERI03G37840 OMERI07G05860 OMERI10G07270 OMERI05G05010 OMERI02G33260 NCRNA_6984 OMERI03G17700 OMERI09G07800 OMERI08G13170 OMERI01G34170 OMERI08G07970 OMERI11G17360 OMERI03G24270 OMERI05G16430 OMERI02G03290 OMERI02G26660 OMERI08G10460 OMERI02G17260 OMERI09G00690 OMERI11G00750 OMERI01G21340
OMERI01G09200 OMERI06G22600 OMERI10G03990 OMERI06G23810 OMERI04G26140 OMERI11G11840 OMERI06G02420 OMERI09G13000 OMERI03G06550 OMERI02G15950 OMERI03G07650 OMERI03G25860 OMERI02G33140 OMERI12G09780 OMERI07G06170 OMERI03G08140 OMERI01G23440 OMERI07G20940 OMERI12G10870 OMERI01G02290 OMERI11G03860 OMERI06G17130 OMERI03G33500 OMERI11G19410 OMERI01G16130
OMERI03G18020 OMERI12G13560 OMERI01G30270 OMERI10G01020 OMERI05G21550 OMERI04G05490 OMERI09G01390 OMERI07G05690 OMERI09G09670 OMERI01G30330 OMERI05G09730 OMERI11G15810 OMERI11G01100 OMERI11G18140 OMERI07G15840 OMERI02G09840 OMERI01G24180 OMERI05G03280 OMERI01G34610 OMERI10G04780 OMERI04G24550 OMERI03G03620 OMERI05G09860 OMERI12G00750 OMERI04G24220
OMERI12G05800 OMERI05G11060
